Pyruvate fermentation to lactate in Takifugu bimaculatus

Class: Fermentation. Proteins placed by automatic annotation (unreviewed entries).

Sub-pathway: (S)-lactate from pyruvate
Step 1 of 1: L-lactate dehydrogenase (EC 1.1.1.27). Genes: fugu_019838 (A0A4Z2BIA7), fugu_020112 (A0A4Z2BII2), fugu_011571 (A0A4Z2C7X9), fugu_011799 (A0A4Z2C8J5)
  (S)-lactate + NAD(+) = pyruvate + NADH + H(+) [RHEA:23444]
